Glycerophospholipid metabolism in Porphyromonas uenonis DSM 23387
Subsystem of AGORA2 Porphyromonas uenonis DSM 23387, a genome-scale metabolic model of Porphyromonas uenonis DSM 23387, version 2.01. It holds 89 reactions and 11 genes.
Reactions are grouped by the subsystem they have in other AGORA2 strains.

reaction | equation | compartment | EC | gene rule | PMID
AGPAT120: 1-tetradecanoyl-sn-glycerol 3-phosphate O-acyltransferase (n-C12:0) | 1-acyl-sn-glycerol 3-phosphate(2-) + Dodecanoyl-ACP (n-C12:0ACP) → acyl carrier protein + 1,2-didodecanoyl-sn-glycerol 3-phosphate | cytoplasm | 2.3.1.51 | g.242244.CDS.1424 | -
2MBCOATA: 2-methylbutanoyl-CoA[acyl-carrier-protein] transferase | 2-methylbutanoyl-CoA(4-) + acyl carrier protein ⇌ 2-methylbutanoyl-ACP,2-methylbutyryl-ACP + CoA | cytoplasm | 2.3.1.180 | g.242244.CDS.933 | -
AIHPDCOATA: 14-methyl-hexa-decanoyl-ACP[acyl-carrier-protein] transferase | 14-methyl-hexa-decanoyl-ACP + CoA ⇌ acyl carrier protein + fa12coa,Anteiso-C17:0 CoA Anteisoheptadecanoyl-CoA | cytoplasm | 2.3.1.180 | g.242244.CDS.933 | -
AIPDCOATA: 12-methyl-tetra-decanoyl-ACP[acyl-carrier-protein] transferase | 12-methyl-tetra-decanoyl-ACP + CoA ⇌ acyl carrier protein + fa4coa,Anteiso-C15:0 CoA Anteisopentadecanoyl-CoA | cytoplasm | 2.3.1.180 | g.242244.CDS.933 | -
IBCOATA: 2-methylpropionyl-CoA[acyl-carrier-protein] transferase | acyl carrier protein + isobutyryl-CoA(4-) ⇌ 2-methylpropionyl-ACP,isobutyryl-ACP + CoA | cytoplasm | 2.3.1.180 | g.242244.CDS.933 | -
IHDCOATA: 14-methyl-pentadecanoyl-ACP[acyl-carrier-protein] transferase | 14-methyl-pentadecanoyl-ACP + CoA ⇌ acyl carrier protein + fa6coa,Iso-C16:0 CoA Isohexadecanoyl-CoA | cytoplasm | 2.3.1.180 | g.242244.CDS.933 | -
IHPDCOATA: 15-methyl-hexa-decanoyl-ACP[acyl-carrier-protein] transferase | 15-methyl-hexa-decanoyl-ACP + CoA ⇌ acyl carrier protein + fa11coa, Iso-C17:0 CoA Isoheptadecanoyl-CoA | cytoplasm | 2.3.1.180 | g.242244.CDS.933 | -
IPDCOATA: 13-methyl-tetra-decanoyl-ACP[acyl-carrier-protein] transferase | 13-methyl-tetra-decanoyl-ACP + CoA ⇌ acyl carrier protein + fa3coa,Iso-C15:0 CoA Isopentadecanoyl-CoA | cytoplasm | 2.3.1.180 | g.242244.CDS.933 | -
ITDCOATA: 12-methyl-tridecanoyl-ACP[acyl-carrier-protein] transferase | 12-methyl-tridecanoyl-ACP + CoA ⇌ acyl carrier protein + fa1coa,Iso-C14:0 CoA Isotetradecanoyl-CoA | cytoplasm | 2.3.1.180 | g.242244.CDS.933 | -
IVCOATA: 3-methylbutanoyl-CoA[acyl-carrier-protein] transferase | acyl carrier protein + Isovaleryl-CoA ⇌ 3-methylbutanoyl-ACP,isovaleryl-ACP + CoA | cytoplasm | 2.3.1.180 | g.242244.CDS.933 | -
PMTCOATA: hexadecanoyl-ACP[acyl-carrier-protein] transferase | CoA + Palmitoyl-ACP (n-C16:0ACP) ⇌ acyl carrier protein + Palmitoyl-CoA (n-C16:0CoA) | cytoplasm | 2.3.1.180 | g.242244.CDS.933 | -
STCOATA: stearyl-ACP[acyl-carrier-protein] transferase | CoA + Octadecanoyl-ACP (n-C18:0ACP) ⇌ acyl carrier protein + Stearoyl-CoA (n-C18:0CoA) | cytoplasm | 2.3.1.180 | g.242244.CDS.933 | -
TDCOATA: tetradecanoyl-ACP[acyl-carrier-protein] transferase | CoA + Myristoyl-ACP (n-C14:0ACP) ⇌ acyl carrier protein + Tetradecanoyl-CoA (n-C14:0CoA) | cytoplasm | 2.3.1.180 | g.242244.CDS.933 | -
ACOAAGPAT140: myristoyl-1-acylglycerol-3-phosphate O-acyltransferase | 1-tetradecanoyl-sn-glycerol 3-phosphate + Tetradecanoyl-CoA (n-C14:0CoA) → CoA + 1,2-ditetradecanoyl-sn-glycerol 3-phosphate | cytoplasm | 2.3.1.51 | g.242244.CDS.1424 | -
DASYN140: CDP-diacylglycerol synthetase (n-C14:0) | CTP + H+ + 1,2-ditetradecanoyl-sn-glycerol 3-phosphate → CDP-1,2-ditetradecanoylglycerol + Diphosphate | cytoplasm | 2.7.7.41 | g.242244.CDS.965 | -
PSSA140: Phosphatidylserine syntase (n-C14:0) | CDP-1,2-ditetradecanoylglycerol + L-serine → CMP + H+ + phosphatidylserine (ditetradecanoyl, n-C14:0) | cytoplasm | 2.7.8.8 | g.242244.CDS.306 | -
PSD140: Phosphatidylserine decarboxylase (n-C14:0) | H+ + phosphatidylserine (ditetradecanoyl, n-C14:0) → CO2 + phosphatidylethanolamine (ditetradecanoyl, n-C14:0) | cytoplasm | 4.1.1.65 | g.242244.CDS.421 | -
ACOAAGPAT180: stearoyl-1-acylglycerol-3-phosphate O-acyltransferase | 1-octadecanoyl-sn-glycerol 3-phosphate + Stearoyl-CoA (n-C18:0CoA) → CoA + 1,2-dioctadecanoyl-sn-glycerol 3-phosphate | cytoplasm | 2.3.1.51 | g.242244.CDS.1424 | -
DASYN180: CDP-diacylglycerol synthetase (n-C18:0) | CTP + H+ + 1,2-dioctadecanoyl-sn-glycerol 3-phosphate → CDP-1,2-dioctadecanoylglycerol + Diphosphate | cytoplasm | 2.7.7.41 | g.242244.CDS.965 | -
PGSA180: Phosphatidylglycerol synthase (n-C18:0) | CDP-1,2-dioctadecanoylglycerol + Glycerol 3-phosphate → CMP + H+ + Phosphatidylglycerophosphate (dioctadecanoyl, n-C18:0) | cytoplasm | 2.7.8.5 | - | -
PGPP180: phosphatidylglycerol phosphate phosphatase (n-C18:0) | H2O + Phosphatidylglycerophosphate (dioctadecanoyl, n-C18:0) → Phosphatidylglycerol (dioctadecanoyl, n-C18:0) + phosphate | cytoplasm | 3.1.3.27 | - | -
CLPNS180: stearoyl-cardiolipin synthase | 2 Phosphatidylglycerol (dioctadecanoyl, n-C18:0) ⇌ cardiolipin (tetraoctadecanoyl, n-C18:0) + Glycerol | cytoplasm | 2.7.8.- | g.242244.CDS.110 or g.242244.CDS.1535 | -
CLPNS140: myristoyl-cardiolipin synthase | 2 Phosphatidylglycerol (ditetradecanoyl, n-C14:0) ⇌ cardiolipin (tetratetradecanoyl, n-C14:0) + Glycerol | cytoplasm | 2.7.8.- | g.242244.CDS.1535 or g.242244.CDS.110 | -
CLPNS160: palmitoyl-cardiolipin synthase | 2 Phosphatidylglycerol (dihexadecanoyl, n-C16:0) ⇌ cardiolipin (tetrahexadecanoyl, n-C16:0) + Glycerol | cytoplasm | 2.7.8.- | g.242244.CDS.1535 or g.242244.CDS.110 | -
CLPNSAI15: anteisopentadecanoyl-cardiolipin synthase | 2 Phosphatidylglycerol (12-methyl-tetradecanoyl, anteiso-C15) ⇌ cardiolipin (12-methyl-tetradecanoyl, anteiso-C15) + Glycerol | cytoplasm | 2.7.8.- | g.242244.CDS.1535 or g.242244.CDS.110 | -
CLPNSAI17: anteisoheptadecanoyl-cardiolipin synthase | 2 Phosphatidylglycerol (14-methyl-hexadecanoyl, anteiso-C17) ⇌ cardiolipin (14-methyl-hexadecanoyl, anteiso-C17) + Glycerol | cytoplasm | 2.7.8.- | g.242244.CDS.1535 or g.242244.CDS.110 | -
CLPNSI14: isotetradecanoyl-cardiolipin synthase | 2 Phosphatidylglycerol (12-methyltridecanoyl, iso-C14) ⇌ cardiolipin (12-methyl-tridecanoyl, iso-C14) + Glycerol | cytoplasm | 2.7.8.- | g.242244.CDS.1535 or g.242244.CDS.110 | -
CLPNSI15: isopentadecanoyl-cardiolipin synthase | 2 Phosphatidylglycerol (13-methyltetradecanoyl, iso-C15) ⇌ cardiolipin (13-methyl-tetradecanoyl, iso-C15) + Glycerol | cytoplasm | 2.7.8.- | g.242244.CDS.1535 or g.242244.CDS.110 | -
CLPNSI16: isohexadecanoyl-cardiolipin synthase | 2 Phosphatidylglycerol (14-methylpentadecanoyl, iso-C16) ⇌ cardiolipin (14-methyl-pentadecanoyl, iso-C16) + Glycerol | cytoplasm | 2.7.8.- | g.242244.CDS.1535 or g.242244.CDS.110 | -
CLPNSI17: isoheptadecanoyl-cardiolipin synthase | 2 Phosphatidylglycerol (15-methyl-hexadecanoyl, iso-C17) ⇌ cardiolipin (15-methyl-hexadecanoyl, iso-C17) + Glycerol | cytoplasm | 2.7.8.- | g.242244.CDS.1535 or g.242244.CDS.110 | -
PSSA180: Phosphatidylserine syntase (n-C18:0) | CDP-1,2-dioctadecanoylglycerol + L-serine → CMP + H+ + phosphatidylserine (dioctadecanoyl, n-C18:0) | cytoplasm | 2.7.8.8 | g.242244.CDS.306 | -
PSD180: Phosphatidylserine decarboxylase (n-C18:0) | H+ + phosphatidylserine (dioctadecanoyl, n-C18:0) → CO2 + phosphatidylethanolamine (dioctadecanoyl, n-C18:0) | cytoplasm | 4.1.1.65 | g.242244.CDS.421 | -
ACOAAGPAT160: palmitoyl-1-acylglycerol-3-phosphate O-acyltransferase | 1-hexadecanoyl-sn-glycerol 3-phosphate + Palmitoyl-CoA (n-C16:0CoA) → CoA + 1,2-dihexadecanoyl-sn-glycerol 3-phosphate | cytoplasm | 2.3.1.51 | g.242244.CDS.1424 | -
DASYN160: CDP-diacylglycerol synthetase (n-C16:0) | CTP + H+ + 1,2-dihexadecanoyl-sn-glycerol 3-phosphate → CDP-1,2-dihexadecanoylglycerol + Diphosphate | cytoplasm | 2.7.7.41 | g.242244.CDS.965 | -
PSSA160: Phosphatidylserine syntase (n-C16:0) | CDP-1,2-dihexadecanoylglycerol + L-serine → CMP + H+ + phosphatidylserine (dihexadecanoyl, n-C16:0) | cytoplasm | 2.7.8.8 | g.242244.CDS.306 | -
PSD160: Phosphatidylserine decarboxylase (n-C16:0) | H+ + phosphatidylserine (dihexadecanoyl, n-C16:0) → CO2 + phosphatidylethanolamine (dihexadecanoyl, n-C16:0) | cytoplasm | 4.1.1.65 | g.242244.CDS.421 | -
ACOAAGPATI14: isotetradecanoyl-1-acylglycerol-3-phosphate O-acyltransferase | 1-isotetradecanoyl-sn-glycerol 3-phosphate (12-methyl-tridecanoyl, iso-C14) + fa1coa,Iso-C14:0 CoA Isotetradecanoyl-CoA → CoA + H+ + 1,2-diisotetradecanoyl-sn-glycerol 3-phosphate (12-methyl-tridecanoyl, iso-C14) | cytoplasm | 2.3.1.51 | g.242244.CDS.1424 | -
DASYNI14: isotetradecanoyl-phosphatidate cytidylyltransferase | CTP + H+ + 1,2-diisotetradecanoyl-sn-glycerol 3-phosphate (12-methyl-tridecanoyl, iso-C14) → CDP-1,2-diisotetradecanoylglycerol (12-methyl-tridecanoyl, iso-C14) + Diphosphate | cytoplasm | 2.7.7.41 | g.242244.CDS.965 | -
PSSAI14: isotetradecanoyl-CDPdiacylglycerol-serine O-phosphatidyltransferase | CDP-1,2-diisotetradecanoylglycerol (12-methyl-tridecanoyl, iso-C14) + L-serine → CMP + H+ + Phosphatidylserine (12-methyl-tridecanoyl, iso-C14) | cytoplasm | 2.7.8.8 | g.242244.CDS.306 | -
PSDI14: isotetradecanoyl-phosphatidylserine decarboxylase | H+ + Phosphatidylserine (12-methyl-tridecanoyl, iso-C14) → CO2 + Phosphatidylethanolamine (12-methyl-tridecanoyl, iso-C14) | cytoplasm | 4.1.1.65 | g.242244.CDS.421 | -
ACOAAGPATI15: isopentadecanoyl-1-acylglycerol-3-phosphate O-acyltransferase | 1-isopentadecanoyl-sn-glycerol 3-phosphate (13-methyl-tetradecanoyl, iso-C15) + fa3coa,Iso-C15:0 CoA Isopentadecanoyl-CoA → CoA + H+ + 1,2-diisopentadecanoyl-sn-glycerol 3-phosphate (13-methyl-tetradecanoyl, iso-C15) | cytoplasm | 2.3.1.51 | g.242244.CDS.1424 | -
DASYNI15: isopentadecanoyl-phosphatidate cytidylyltransferase | CTP + H+ + 1,2-diisopentadecanoyl-sn-glycerol 3-phosphate (13-methyl-tetradecanoyl, iso-C15) → CDP-1,2-diisopentadecanoylglycerol (13-methyl-tetradecanoyl, iso-C15) + Diphosphate | cytoplasm | 2.7.7.41 | g.242244.CDS.965 | -
PSSAI15: isopentadecanoyl-CDPdiacylglycerol-serine O-phosphatidyltransferase | CDP-1,2-diisopentadecanoylglycerol (13-methyl-tetradecanoyl, iso-C15) + L-serine → CMP + H+ + Phosphatidylserine (13-methyl-tetradecanoyl, iso-C15) | cytoplasm | 2.7.8.8 | g.242244.CDS.306 | -
PSDI15: isopentadecanoyl-phosphatidylserine decarboxylase | H+ + Phosphatidylserine (13-methyl-tetradecanoyl, iso-C15) → CO2 + Phosphatidylethanolamine (13-methyl-tetradecanoyl, iso-C15) | cytoplasm | 4.1.1.65 | g.242244.CDS.421 | -
ACOAAGPATI17: isoheptadecanoyl-1-acylglycerol-3-phosphate O-acyltransferase | 1-isoheptadecanoyl-sn-glycerol 3-phosphate (15-methyl-hexadecanoyl, iso-C17) + fa11coa, Iso-C17:0 CoA Isoheptadecanoyl-CoA → CoA + 1,2-diisoheptadecanoyl-sn-glycerol 3-phosphate (15-methyl-hexadecanoyl, iso-C17) | cytoplasm | 2.3.1.51 | g.242244.CDS.1424 | -
DASYNI17: isoheptadecanoyl-phosphatidate cytidylyltransferase | CTP + H+ + 1,2-diisoheptadecanoyl-sn-glycerol 3-phosphate (15-methyl-hexadecanoyl, iso-C17) → CDP-1,2-diisoheptadecanoylglycerol (15-methyl-hexadecanoyl, iso-C17) + Diphosphate | cytoplasm | 2.7.7.41 | g.242244.CDS.965 | -
PGSAI17: isoheptadecanoyl-CDPdiacylglycerolsn-glycerol-3-phosphate 3-phosphatidyltransferase | CDP-1,2-diisoheptadecanoylglycerol (15-methyl-hexadecanoyl, iso-C17) + Glycerol 3-phosphate → CMP + H+ + Phosphatidylglycerophosphate (15-methyl-hexadecanoyl, iso-C17) | cytoplasm | 2.7.8.5 | - | -
PGPPI17: isoheptadecanoyl-Phosphatidylglycerophosphate phosphohydrolase | H2O + Phosphatidylglycerophosphate (15-methyl-hexadecanoyl, iso-C17) → Phosphatidylglycerol (15-methyl-hexadecanoyl, iso-C17) + phosphate | cytoplasm | 3.1.3.27 | - | -
PSSAI17: isoheptadecanoyl-CDPdiacylglycerol-serine O-phosphatidyltransferase | CDP-1,2-diisoheptadecanoylglycerol (15-methyl-hexadecanoyl, iso-C17) + L-serine → CMP + H+ + Phosphatidylserine (15-methyl-hexadecanoyl, iso-C17) | cytoplasm | 2.7.8.8 | g.242244.CDS.306 | -
PSDI17: isoheptadecanoyl-phosphatidylserine decarboxylase | H+ + Phosphatidylserine (15-methyl-hexadecanoyl, iso-C17) → CO2 + Phosphatidylethanolamine (15-methyl-hexadecanoyl, iso-C17) | cytoplasm | 4.1.1.65 | g.242244.CDS.421 | -
G3PATI17: isoheptadecanoyl-glycerol-3-phosphate O-acyltransferase | Glycerol 3-phosphate + fa11coa, Iso-C17:0 CoA Isoheptadecanoyl-CoA → 1-isoheptadecanoyl-sn-glycerol 3-phosphate (15-methyl-hexadecanoyl, iso-C17) + CoA | cytoplasm | 2.3.1.15 | - | -
ACOAAGPATI16: isohexadecanoyl-1-acylglycerol-3-phosphate O-acyltransferase | 1-isohexadecanoyl-sn-glycerol 3-phosphate (14-methyl-pentadecanoyl, iso-C16) + fa6coa,Iso-C16:0 CoA Isohexadecanoyl-CoA → CoA + H+ + 1,2-diisohexadecanoyl-sn-glycerol 3-phosphate (14-methyl-pentadecanoyl, iso-C16) | cytoplasm | 2.3.1.51 | g.242244.CDS.1424 | -
DASYNI16: isohexadecanoyl-phosphatidate cytidylyltransferase | CTP + H+ + 1,2-diisohexadecanoyl-sn-glycerol 3-phosphate (14-methyl-pentadecanoyl, iso-C16) → CDP-1,2-diisohexadecanoylglycerol (14-methyl-pentadecanoyl, iso-C16) + Diphosphate | cytoplasm | 2.7.7.41 | g.242244.CDS.965 | -
PSSAI16: isohexadecanoyl-CDPdiacylglycerol-serine O-phosphatidyltransferase | CDP-1,2-diisohexadecanoylglycerol (14-methyl-pentadecanoyl, iso-C16) + L-serine → CMP + H+ + Phosphatidylserine (14-methyl-pentadecanoyl, iso-C16) | cytoplasm | 2.7.8.8 | g.242244.CDS.306 | -
PSDI16: isohexadecanoyl-phosphatidylserine decarboxylase | H+ + Phosphatidylserine (14-methyl-pentadecanoyl, iso-C16) → CO2 + Phosphatidylethanolamine (14-methyl-pentadecanoyl, iso-C16) | cytoplasm | 4.1.1.65 | g.242244.CDS.421 | -
ACOAAGPATAI15: anteisopentadecanoyl-1-acylglycerol-3-phosphate O-acyltransferase | 1-anteisopentadecanoyl-sn-glycerol 3-phosphate (12-methyl-tetradecanoyl, anteiso-C15) + fa4coa,Anteiso-C15:0 CoA Anteisopentadecanoyl-CoA → CoA + H+ + 1,2-dianteisopentadecanoyl-sn-glycerol 3-phosphate (12-methyl-tetradecanoyl, anteiso-C15) | cytoplasm | 2.3.1.51 | g.242244.CDS.1424 | -
DASYNAI15: anteisopentadecanoyl-phosphatidate cytidylyltransferase | CTP + H+ + 1,2-dianteisopentadecanoyl-sn-glycerol 3-phosphate (12-methyl-tetradecanoyl, anteiso-C15) → CDP-1,2-dianteisopentadecanoylglycerol (12-methyl-tetradecanoyl, anteiso-C15) + Diphosphate | cytoplasm | 2.7.7.41 | g.242244.CDS.965 | -
PSSAAI15: anteisopentadecanoyl-CDPdiacylglycerol-serine O-phosphatidyltransferase | CDP-1,2-dianteisopentadecanoylglycerol (12-methyl-tetradecanoyl, anteiso-C15) + L-serine → CMP + H+ + Phosphatidylserine (12-methyl-tetradecanoyl, anteiso-C15) | cytoplasm | 2.7.8.8 | g.242244.CDS.306 | -
PSDAI15: anteisopentadecanoyl-phosphatidylserine decarboxylase | H+ + Phosphatidylserine (12-methyl-tetradecanoyl, anteiso-C15) → CO2 + Phosphatidylethanolamine (12-methyl-tetradecanoyl, anteiso-C15) | cytoplasm | 4.1.1.65 | g.242244.CDS.421 | -
ACOAAGPATAI17: anteisoheptadecanoyl-1-acylglycerol-3-phosphate O-acyltransferase | 1-anteisoheptadecanoyl-sn-glycerol 3-phosphate (14-methyl-hexadecanoyl, anteiso-C17) + fa12coa,Anteiso-C17:0 CoA Anteisoheptadecanoyl-CoA → CoA + 1,2-dianteisoheptadecanoyl-sn-glycerol 3-phosphate (14-methyl-hexadecanoyl, anteiso-C17) | cytoplasm | 2.3.1.51 | g.242244.CDS.1424 | -
DASYNAI17: anteisoheptadecanoyl-phosphatidate cytidylyltransferase | CTP + H+ + 1,2-dianteisoheptadecanoyl-sn-glycerol 3-phosphate (14-methyl-hexadecanoyl, anteiso-C17) → CDP-1,2-dianteisoheptadecanoylglycerol (14-methyl-hexadecanoyl, anteiso-C17) + Diphosphate | cytoplasm | 2.7.7.41 | g.242244.CDS.965 | -
PGSAAI17: anteisoheptadecanoyl-CDPdiacylglycerolsn-glycerol-3-phosphate 3-phosphatidyltransferase | CDP-1,2-dianteisoheptadecanoylglycerol (14-methyl-hexadecanoyl, anteiso-C17) + Glycerol 3-phosphate → CMP + H+ + Phosphatidylglycerophosphate (14-methyl-hexadecanoyl, anteiso-C17) | cytoplasm | 2.7.8.5 | - | -
PGPPAI17: anteisoheptadecanoyl-Phosphatidylglycerophosphate phosphohydrolase | H2O + Phosphatidylglycerophosphate (14-methyl-hexadecanoyl, anteiso-C17) → Phosphatidylglycerol (14-methyl-hexadecanoyl, anteiso-C17) + phosphate | cytoplasm | 3.1.3.27 | - | -
PSSAAI17: anteisoheptadecanoyl-CDPdiacylglycerol-serine O-phosphatidyltransferase | CDP-1,2-dianteisoheptadecanoylglycerol (14-methyl-hexadecanoyl, anteiso-C17) + L-serine → CMP + H+ + Phosphatidylserine (14-methyl-hexadecanoyl, anteiso-C17) | cytoplasm | 2.7.8.8 | g.242244.CDS.306 | -
PSDAI17: anteisoheptadecanoyl-phosphatidylserine decarboxylase | H+ + Phosphatidylserine (14-methyl-hexadecanoyl, anteiso-C17) → CO2 + Phosphatidylethanolamine (14-methyl-hexadecanoyl, anteiso-C17) | cytoplasm | 4.1.1.65 | g.242244.CDS.421 | -
G3PATAI17: anteisoheptadecanoyl-glycerol-3-phosphate O-acyltransferase | fa12coa,Anteiso-C17:0 CoA Anteisoheptadecanoyl-CoA + Glycerol 3-phosphate → 1-anteisoheptadecanoyl-sn-glycerol 3-phosphate (14-methyl-hexadecanoyl, anteiso-C17) + CoA | cytoplasm | 2.3.1.15 | - | -
DASYN120: CDP-diacylglycerol synthetase (n-C12:0) | CTP + H+ + 1,2-didodecanoyl-sn-glycerol 3-phosphate → CDP-1,2-didodecanoylglycerol + Diphosphate | cytoplasm | 2.7.7.41 | g.242244.CDS.965 | -
PSSA120: Phosphatidylserine syntase (n-C12:0) | CDP-1,2-didodecanoylglycerol + L-serine → CMP + H+ + phosphatidylserine (didodecanoyl, n-C12:0) | cytoplasm | 2.7.8.8 | g.242244.CDS.306 | -
PSD120: Phosphatidylserine decarboxylase (n-C12:0) | H+ + phosphatidylserine (didodecanoyl, n-C12:0) → CO2 + phosphatidylethanolamine (didodecanoyl, n-C12:0) | cytoplasm | 4.1.1.65 | g.242244.CDS.421 | -
AGPAT140: 1-tetradecanoyl-sn-glycerol 3-phosphate O-acyltransferase (n-C14:0) | 1-tetradecanoyl-sn-glycerol 3-phosphate + Myristoyl-ACP (n-C14:0ACP) → acyl carrier protein + 1,2-ditetradecanoyl-sn-glycerol 3-phosphate | cytoplasm | 2.3.1.51 | g.242244.CDS.1424 | -
AGPAT141: 1-tetradec-7-enoyl-sn-glycerol 3-phosphate O-acyltransferase (n-C14:1) | 1-tetradec-7-enoyl-sn-glycerol 3-phosphate + cis-tetradec-7-enoyl-[acyl-carrier protein] (n-C14:1) → acyl carrier protein + 1,2-ditetradec-7-enoyl-sn-glycerol 3-phosphate | cytoplasm | 2.3.1.51 | g.242244.CDS.1424 | -
DASYN141: CDP-diacylglycerol synthetase (n-C14:1) | CTP + H+ + 1,2-ditetradec-7-enoyl-sn-glycerol 3-phosphate → CDP-1,2-ditetradec-7-enoylglycerol + Diphosphate | cytoplasm | 2.7.7.41 | g.242244.CDS.965 | -
PSSA141: Phosphatidylserine syntase (n-C14:1) | CDP-1,2-ditetradec-7-enoylglycerol + L-serine → CMP + H+ + phosphatidylserine (ditetradec-7-enoyl, n-C14:1) | cytoplasm | 2.7.8.8 | g.242244.CDS.306 | -
PSD141: Phosphatidylserine decarboxylase (n-C14:1) | H+ + phosphatidylserine (ditetradec-7-enoyl, n-C14:1) → CO2 + phosphatidylethanolamine (ditetradec-7-enoyl, n-C14:1) | cytoplasm | 4.1.1.65 | g.242244.CDS.421 | -
AGPAT160: 1-hexadecanoyl-sn-glycerol 3-phosphate O-acyltransferase (n-C16:0) | 1-hexadecanoyl-sn-glycerol 3-phosphate + Palmitoyl-ACP (n-C16:0ACP) → acyl carrier protein + 1,2-dihexadecanoyl-sn-glycerol 3-phosphate | cytoplasm | 2.3.1.51 | g.242244.CDS.1424 | -
AGPAT161: 1-hexadec-7-enoyl-sn-glycerol 3-phosphate O-acyltransferase (n-C16:1) | 1-hexadec-9-enoyl-sn-glycerol 3-phosphate + cis-hexadec-9-enoyl-[acyl-carrier protein] (n-C16:1) → acyl carrier protein + 1,2-dihexadec-9-enoyl-sn-glycerol 3-phosphate | cytoplasm | 2.3.1.51 | g.242244.CDS.1424 | -
DASYN161: CDP-diacylglycerol synthetase (n-C16:1) | CTP + H+ + 1,2-dihexadec-9-enoyl-sn-glycerol 3-phosphate → CDP-1,2-dihexadec-9-enoylglycerol + Diphosphate | cytoplasm | 2.7.7.41 | g.242244.CDS.965 | -
PSSA161: Phosphatidylserine syntase (n-C16:1) | CDP-1,2-dihexadec-9-enoylglycerol + L-serine → CMP + H+ + phosphatidylserine (dihexadec-9-enoyl, n-C16:1) | cytoplasm | 2.7.8.8 | g.242244.CDS.306 | -
PSD161: Phosphatidylserine decarboxylase (n-C16:1) | H+ + phosphatidylserine (dihexadec-9-enoyl, n-C16:1) → CO2 + phosphatidylethanolamine (dihexadec-9enoyl, n-C16:1) | cytoplasm | 4.1.1.65 | g.242244.CDS.421 | -
AGPAT181: 1-octadec-7-enoyl-sn-glycerol 3-phosphate O-acyltransferase (n-C18:1) | 1-octadec-11-enoyl-sn-glycerol 3-phosphate + cis-octadec-11-enoyl-[acyl-carrier protein] (n-C18:1) → acyl carrier protein + 1,2-dioctadec-11-enoyl-sn-glycerol 3-phosphate | cytoplasm | 2.3.1.51 | g.242244.CDS.1424 | -
DASYN181: CDP-diacylglycerol synthetase (n-C18:1) | CTP + H+ + 1,2-dioctadec-11-enoyl-sn-glycerol 3-phosphate → CDP-1,2-dioctadec-11-enoylglycerol + Diphosphate | cytoplasm | 2.7.7.41 | g.242244.CDS.965 | -
PSSA181: Phosphatidylserine syntase (n-C18:1) | CDP-1,2-dioctadec-11-enoylglycerol + L-serine → CMP + H+ + phosphatidylserine (dioctadec-11-enoyl, n-C18:1) | cytoplasm | 2.7.8.8 | g.242244.CDS.306 | -
PSD181: Phosphatidylserine decarboxylase (n-C18:1) | H+ + phosphatidylserine (dioctadec-11-enoyl, n-C18:1) → CO2 + phosphatidylethanolamine (dioctadec-11-enoyl, n-C18:1) | cytoplasm | 4.1.1.65 | g.242244.CDS.421 | -
G3PAT180: glycerol-3-phosphate acyltransferase (C18:0) | Glycerol 3-phosphate + Octadecanoyl-ACP (n-C18:0ACP) → 1-octadecanoyl-sn-glycerol 3-phosphate + acyl carrier protein | cytoplasm | 2.3.1.15 | - | -
AGPAT180: 1-octadecanoyl-sn-glycerol 3-phosphate O-acyltransferase (n-C18:0) | 1-octadecanoyl-sn-glycerol 3-phosphate + Octadecanoyl-ACP (n-C18:0ACP) → acyl carrier protein + 1,2-dioctadecanoyl-sn-glycerol 3-phosphate | cytoplasm | 2.3.1.51 | g.242244.CDS.1424 | -
G3PD1: Glycerol-3-Phosphate Dehydrogenase (NAD) | Glycerol 3-phosphate + NAD+ ⇌ Dihydroxyacetone phosphate + H+ + NADH | cytoplasm | 1.1.1.94 | g.242244.CDS.436 or g.242244.CDS.436 | -
ALKP: Alkaline Phosphatase | Dihydroxyacetone phosphate + H2O → glycerone + phosphate | cytoplasm | 3.1.3.1 | g.242244.CDS.1340 or g.242244.CDS.734 | -
G3PD2: glycerol-3-phosphate dehydrogenase (NADP) | Glycerol 3-phosphate + NADP+ → Dihydroxyacetone phosphate + H+ + NADPH | cytoplasm | 1.1.1.94 | g.242244.CDS.436 or g.242244.CDS.436 | -
PETHCT: Phosphoethanolamine Cytidyltransferase | CTP + O-phosphonatoethanaminium(1-) + H+ → CDP-ethanolamine(1-) + Diphosphate | cytoplasm | 2.7.7.14 | g.242244.CDS.872 | -

Genes: g.242244.CDS.933, g.242244.CDS.1424, g.242244.CDS.1340, g.242244.CDS.734, g.242244.CDS.1535, g.242244.CDS.110, g.242244.CDS.965, g.242244.CDS.436, g.242244.CDS.872, g.242244.CDS.421, g.242244.CDS.306